Organism: Eragrostis curvula

Inferred computationally, by protein orthology, from the curated rice pathway; names of forms and residue numbers follow that pathway's proteins.

Steps (the source gives no order):

Step 1. isochorismate synthase, plastid
Inputs: CRSM
Outputs: isochorismate
Takes place in: plastid stroma
Enzyme or catalyst: EJB05_42757, isochorismate synthase activity (EC 5.4.4.2)
Where:
  CRSM = chorismic acid
  isochorismate = isochorismic acid

Step 2. 4-(2'-carboxyphenyl)-4-oxobutyryl-CoA->coenzyme A+1,4-dihydroxy-2-naphthoate
Inputs: 4-(2'-carboxyphenyl)-4-oxobutyryl-CoA [cytoplasm]
Outputs: CoA-SH [plastid stroma] + 1,4-dihydroxy-2-naphthoate [plastid stroma]
Enzyme or catalyst: Homologues of enoyl-CoA hydratase/isomerase family protein (LOC_OS01G47350.1) [plastid stroma]
Where:
  CoA-SH = coenzyme A(4-)
  1,4-dihydroxy-2-naphthoate = 1,4-dihydroxy-2-naphthoic acid
  Homologues of enoyl-CoA hydratase/isomerase family protein (LOC_OS01G47350.1) = any of EJB05_17560, EJB05_17540

Participating genes (3): EJB05_17540, EJB05_17560, EJB05_42757

These steps make up the pathway: Phylloquinone biosynthesis
Plant Reactome R-ECU-1119498; GO: phylloquinone biosynthetic process (GO:0042372)

Part of: Cofactor biosyntheses